Organism: Rattus norvegicus (translated from human by orthology)

Regulation collected from pathway and interaction resources:
- A0A8I6AM23 activates [this gene product] [PhosphoSite, REACH, SIGNOR; PMID 29180417]
- A0A0G2JSI8 regulates transcription of [this gene product] [HTRIdb; PMID 20610535]
- Binding partners, no direction known: A6I5C4 [DOMINO, SPIKE; PMID 17474147]; Abl1 [DOMINO, SPIKE; PMID 17474147]; Fyn [DOMINO, SPIKE; PMID 17474147]; Nck1 [DOMINO, SPIKE; PMID 17474147]

Target: A6K1S7
Identifier: A6K1S7